MapMan bin: Cell wall organisation > hemicellulose > xylan > biosynthesis > xylosyltransferase activities
Species: Vaccinium macrocarpon
Database: MapMan bin assignment (PLAZA 5.0)
Identifier: 21.2.2.1.3
Parent bin: Cell wall organisation > hemicellulose > xylan > biosynthesis
Child terms with annotated genes: Cell wall organisation > hemicellulose > xylan > biosynthesis > xylosyltransferase activities > xylosyltransferase (IRX9) (4); Cell wall organisation > hemicellulose > xylan > biosynthesis > xylosyltransferase activities > xylosyltransferase (IRX10) (1); Cell wall organisation > hemicellulose > xylan > biosynthesis > xylosyltransferase activities > xylosyltransferase (IRX14) (2)

Cell wall organisation > hemicellulose > xylan > biosynthesis > xylosyltransferase activities > xylosyltransferase (IRX9) (4):
vmacro11067, vmacro20052, vmacro21375, vmacro23509

Cell wall organisation > hemicellulose > xylan > biosynthesis > xylosyltransferase activities > xylosyltransferase (IRX10) (1):
vmacro16760

Cell wall organisation > hemicellulose > xylan > biosynthesis > xylosyltransferase activities > xylosyltransferase (IRX14) (2):
vmacro17969, vmacro05261
